A pathway in Sus scrofa.

How the pathway is wired (the order is not curated; it follows the arrows of the diagram):
1. KEAP1 -> KEAP1
2. KEAP1 -| NFE2L2
3. NFE2L2 -> ATF4
4. NFE2L2 -> glutathione reductase RNA
5. NFE2L2 -> glutamate cysteine ligase catalytic subunit RNA
6. NFE2L2 -> glutamate cysteine ligase modifier subunit RNA
7. ATF4 -> ATF4
8. ATF4 -> SLC3A2
9. ATF4 -> SLC7A5
10. ATF4 -> SLC1A5
11. SLC3A2 -> SLC3A2
12. SLC7A5 -> SLC7A5
13. SLC1A5 -> SLC1A5
14. SLC1A5 -> L-Isoleucine
15. SLC1A5 -> L-leucine
16. SLC1A5 -> L-tyrosine
17. SLC1A5 -> L-Valine
18. SLC1A5 -> L-tryptophan
19. SLC1A5 -> L-threonine
20. SLC1A5 -> L-alanine
21. SLC1A5 -> L-glutamine
22. SLC1A5 -> L-asparagine
23. glutamate cysteine ligase catalytic subunit RNA -> glutamate cysteine ligase modifier subunit RNA
24. glutamate cysteine ligase modifier subunit RNA -> glutamate cysteine ligase modifier subunit RNA
25. ROS -> KEAP1
26. SLC7A11 -> SLC7A11
27. (SLC3A2, SLC7A11) -> cysteine
28. cysteine -> L-cysteine
29. L-cysteine -> glutamate cysteine ligase modifier subunit RNA
30. (SLC3A2, SLC7A5) -> L-Isoleucine
31. (SLC3A2, SLC7A5) -> L-leucine
32. (SLC3A2, SLC7A5) -> L-tyrosine
33. (SLC3A2, SLC7A5) -> L-Valine
34. (SLC3A2, SLC7A5) -> L-tryptophan
35. Pi -> glutamate cysteine ligase modifier subunit RNA
36. ADP -> glutamate cysteine ligase modifier subunit RNA

Members (7): NFE2L2, SLC3A2, ATF4, SLC7A5, SLC1A5, KEAP1, SLC7A11

Compounds: Pi, L-leucine, ROS, cysteine, L-Isoleucine, L-tyrosine, L-Valine, L-tryptophan, L-threonine, L-alanine, L-glutamine, L-asparagine, ADP, L-cysteine

This is the pathway: mRNA, protein, and metabolite inducation pathway by cyclosporin A
Organism: Sus scrofa. WikiPathways WP3953.
This pathway was inferred from Homo sapiens pathway WP3953.gpml (WP3953_r106206) with a 92.0% conversion rate.
Classified as: xenobiotic metabolic pathway

Exposure to cyclosporin A triggers a cascade of changes in expression and abundance of various mRNAs, proteins, and metabolites, which can be measured experimentally.

Notes on components:
- Pi: Assuming this is Phosphate ion
References:
- Wilmes A et al. (2013) Application of integrated transcriptomic, proteomic and metabolomic profiling for the delineation of mechanisms of drug induced cell stress. J Proteomics. PMID 23238060